gentiodelphin biosynthesis

Organism: Zea mays Oh43
Source: MaizeGDB_E2P2_Oh43 E2P2 pathway table (computationally predicted pathway/genome database)

Identifier: PWY-5307
Pathway class: Anthocyanin Biosynthesis
Linked pathways: delphinidin-3-O-β-D-glucoside -> anthocyanin biosynthesis (delphinidin 3-O-glucoside)
Expected taxonomic range: Magnoliophyta
Evidence in the reference record: computational

Summary (from the reference record of this pathway):
General background: Gentiodelphin, i.e. delphinidin 3-O-glucosyl-5-O-caffeoylglucoside-3'-O-caffeoylglucoside found in the genus Gentiana is a unusual stable anthocyanin conferring deep blue flower colors to this species. The stability of this compound has been proposed as an effect of the intramolecular stacking of acyl residues attached to the opposite sides of the A and B-ring sandwiching the corresponding anthocyanidin. The anthocyanidins are self-assembled into chiral supramolecular complexes that have been proposed to contribute to biological functions such as UV protection and specific color variations to attract insects for pollination [PMID 16385618]. Research on mono-deacyl derivatives of gentiodelphin, i.e. albireodelphin (acetylated in the A-ring 5-O-glucoside) and mono-deacylgentiodelphin (acytelated in the B-ring 3'-O-glucoside) revealed that the positioning of the caffeoyl residues is vital to stability and coloration of the anthocyanidin. The caffeoyl residue attached to the 3'-O-glucoside of the B-ring contributed more stability through intramolecular stacking and more color development to gentiodelphin than the caffeoyl residue on the A-ring [PMID 10846752]. About the pathway: The first committed step in the gentiodelphin biosynthesis is the 5-O-glucosylation of delphinidin 3-O-glucoside. The enzyme has been characterized from Perilla frutescens [PMID 10066805] but the activity of the anthocyanin 5-O-glucosyltransferase (5-GT) has also been reported (unpublished results) in crude extracts of Gentiana triflora [PMID 9363752]. The next steps that further decorate delphinidin 3,5-glucoside with caffeic acid and glucose are proposed to constitute a metabolic grid in the biosynthetic route towards gentiodelphin. Both possible routes, i.e. 3'-O-glucosylation followed by the aromatic 5-O-acylation or vice versa are displayed and thought to be present in Gentiana [PMID 9881162] [PMID 12857844]. The glucosyltransferases involved in the biosynthesis of gentiodelphin are highly position specific and follow a defined order which is the 3-O-glucosylation followed by the 5-O-glucosylation and the subsequent 3'-O-glucosylation of the delphinidin backbone [PMID 12857844]. Although the function of the anthocyanin 3'-O-glucosyltransferase characterized in Clitoria ternatea (compare ternatin C5 biosynthesis) is very similar to the 3'GT involved in the biosynthesis of gentiodelphin (this pathway) there are differences, i.e. substrate preference between those enzymes with regard to the occurrence of acyl groups in the anthocyanidin molecule. The aromatic acylation with two caffeoyl residues also exhibits strict substrate specificity. The 5-aromatic acyltransferase [PMID 9363752] [PMID 9881162] can only acylate the 5-O-glucoside but not the 3, 7 or 3' positions of anthocyanins. This enzyme has been located to the cytosol of the outer epidermal cells of petals [PMID 9881162] which coincides with the location of the 3'-O-glucosyltransferase whose activity has been only found in petals but not in sepals of Gentiana triflora [PMID 12857844]. The aromatic 3'-acyltransferase shaping the final structure of gentiodelphin has not yet been identified and remains to be characterized.

Reactions in order:
1. delphinidin-3-O-β-D-glucoside + UDP-D-glucose => delphinidin-3,5-diglucoside + UDP (EC 2.4.1.-; RXN-8228)
   enzyme: enzyme, encoded by Zm00039ab200680, Zm00039ab393760
2. delphinidin-3,5-diglucoside + (E)-caffeoyl-CoA => delphinidin 3-O-glucosyl-5-O-caffeoylglucoside + coenzyme A (EC 2.3.1.153; RXN-8233)
   enzyme: anthocyanin 5-(6'''-hydroxycinnamoyltransferase), encoded by Zm00039ab196500
3. delphinidin 3-O-glucosyl-5-O-caffeoylglucoside + UDP-D-glucose => delphinidin 3-O-glucosyl-5-O-caffeoylglucoside-3'-O-glucoside + UDP (EC 2.4.1.-; RXN-8234)
   no enzyme is linked to this step in the database
4. delphinidin-3,5-diglucoside + UDP-D-glucose => delphinidin 3,5,3'-triglucoside + UDP (EC 2.4.1.238; RXN-8231)
   no enzyme is linked to this step in the database
   follows step 1
5. delphinidin 3,5,3'-triglucoside + (E)-caffeoyl-CoA => delphinidin 3-O-glucosyl-5-O-caffeoylglucoside-3'-O-glucoside + coenzyme A (EC 2.3.1.-; RXN-8232)
   no enzyme is linked to this step in the database
6. delphinidin 3-O-glucosyl-5-O-caffeoylglucoside-3'-O-glucoside + (E)-caffeoyl-CoA => gentiodelphin + coenzyme A (EC 2.3.1.-; RXN-8235)
   no enzyme is linked to this step in the database
   follows step 3

Genes (3): Zm00039ab200680, Zm00039ab393760, Zm00039ab196500
